MapMan bin: Cytoskeleton organisation > microfilament network > actin polymerisation > Arp2/3 actin polymerization initiation complex > component ArpC1
Species: Cenchrus purpureus
Database: MapMan bin assignment (PLAZA 5.0)
Identifier: 20.2.2.1.3
Parent bin: Cytoskeleton organisation > microfilament network > actin polymerisation > Arp2/3 actin polymerization initiation complex

Genes assigned to this bin (2):
- GWHGAORA025797
- GWHGAORA061280
